Organism: Histidinibacterium aquaticum. Proteins placed by automatic annotation (unreviewed entries).

Sub-pathway: dTMP from thymine
Step 1 of 2: thymidine phosphorylase (EC 2.4.2.4); pyrimidine-nucleoside phosphorylase (EC 2.4.2.2). Genes: deoA (F3S47_12565, A0A5J5GLB2)
  thymidine + phosphate = 2-deoxy-alpha-D-ribose 1-phosphate + thymine [RHEA:16037]

Pathway: dTMP biosynthesis via salvage pathway (pyrimidine metabolism) in Histidinibacterium aquaticum.
